Organism: Roseimaritima ulvae. Proteins placed by automatic annotation (unreviewed entries).

Sub-pathway: FAD from FMN
Step 1 of 1: FAD synthase (EC 2.7.7.2); riboflavin kinase (EC 2.7.1.26). Genes: ribF (UC8_49960, A0A5B9R8K0)
  FMN + ATP + H(+) = FAD + diphosphate [RHEA:17237]
  riboflavin + ATP = FMN + ADP + H(+) [RHEA:14357]

Pathway: FAD biosynthesis (cofactor biosynthesis) in Roseimaritima ulvae.
